MapMan bin: RNA processing > organelle machinery > pre-mRNA splicing > mitochondrial RNA splicing > splicing factor (MID1)
Species: Actinidia chinensis
Database: MapMan bin assignment (PLAZA 5.0)
Identifier: 16.11.4.2.4
Parent bin: RNA processing > organelle machinery > pre-mRNA splicing > mitochondrial RNA splicing

Genes assigned to this bin (1):
- Actinidia11122
